# Inflammatory bowel disease - Dipodomys spectabilis (banner-tailed kangaroo rat)
KEGG pathway dsp05321
Organism: Dipodomys spectabilis (banner-tailed kangaroo rat) (Eukaryotes > Animals > Mammals > Rodents)
The steps and any description are KEGG's general ones. This genome's genes are matched to them by orthology.
Class: Human Diseases > Immune disease

Inflammatory bowel disease (IBD), which includes Crohn disease (CD) and ulcerative colitis (UC), is characterized by chronic inflammation of the gastrointestinal tract due to environmental and genetic factors, infectious microbes, and the dysregulated immune system. Although many environmental factors (for example, geographic locations, smoking, etc.) affect the development of IBD, the most crucial might be the luminal (external) environment of the epithelial cells. There are pathogens that are found in increasing frequency in IBD. The microbial components such as flagellin, peptidoglycan, and lipopolysaccharide are recognized by receptors such as toll-like receptors (TLRs) and nucleotide-binding oligomerization domain (NOD) proteins, and also by antigen-presenting cells (APCs) in genetically susceptible host. The TLR recognition triggers the activation of NF-kappaB, leading to an inflammatory response. APC-expressed gene NOD2 has been associated with Crohn disease. In case of mutations of NOD2, negative regulation of IL-12 production is reduced with the stimulation of muramyl dipeptide (MDP), leading to CD. In addition, the APC mediates the differentiation of naive T cells into effector T cells (Th1, Th17, Th2) and natural killer T (NKT) cells. Th1 and Th17 cells produce high levels of IFN-gamma and IL-17, -22, respectively, both of which promote CD. In contrast, Th2 cells produce IL-4, -5, -10, which together with IL-13 from NKT induce UC.

## Interactions and regulation (reference wiring, genes placed by orthology)
  Key: -> activation, -| inhibition, => induced expression, =| repressed expression, --- binding, -+- dissociation, ..> indirect effect, -/- lost interaction, ... state change.
  Tlr5 -> Nfkb1/Rela
  Nfkb1/Rela => Tnf
  Tlr2 -> Nfkb1/Rela
  Tlr4 -> Nfkb1/Rela
  Ifng -> Ifngr1/Ifngr2
  Ifngr1/Ifngr2 -> Stat1
  Stat1 => Tbx21
  Tbx21 -| Il4; Il5 (expression)
  Tbx21 => Il12rb2
  Il12rb2 -> Stat4
  Il12rb2 => Il18r1/Il18rap (indirect effect)
  Stat4 => Il2
  Il18r1/Il18rap -> Jun; Nfkb1/Rela (indirect effect)
  Jun => Ifng
  Nfkb1/Rela => Ifng
  Il18 -> Il18r1/Il18rap
  Nfkb1/Rela => Il12a/Il12b
  Il12a/Il12b -> Il12rb2; Il12rb1
  Il12rb1 -> Stat4
  Il12rb1 => Il18r1/Il18rap (indirect effect)
  122111099 [MHC2] group (122111099 [MHC2], 122111100 [MHC2], 122111152 [MHC2], 122111153 [MHC2], 122111154 [MHC2], 122111155 [MHC2], 122111156 [MHC2], 122111157 [MHC2], 122111160 [MHC2], 122111352 [MHC2], 122111353 [MHC2]) -> 122125452 [TRAV]/122125471 [TRAV]
  Tgfb1/Tgfb2/Tgfb3 -> Smad2/Smad3 (indirect effect)
  122112101 [IL6]/122112102 [IL6]/122112217 [IL6] -> Stat3 (indirect effect)
  Stat3 => Il21
  Il21 -> Il21r
  Il21r -> Stat3
  Stat3 -> Il23r (indirect effect)
  Il23r -> Stat3
  Stat3 => Rorc; Rora
  Rora => Il17a/122101532 [IL17F]; Il22
  Rorc => Il17a/122101532 [IL17F]; Il22
  Foxp3 -| Rorc
  Il23a -> Il23r; Il12rb1
  Il12rb1 -> Stat3
  Il4 -> Il4r; Il2rg
  Il2rg -> Stat6
  Stat6 => Gata3; Il10
  Gata3 => Il4 (indirect effect)
  Gata3 => Il5; Il13
  Gata3 -| Ifng (indirect effect)
  Il4r -> Stat6
  Maf => Il4
  Nfatc1 => Il4
  Tgfb1/Tgfb2/Tgfb3 -> Foxp3 (indirect effect)

## Genes
  Nfkb1 (122127164): nuclear factor NF-kappa-B p105 subunit isoform X1 [K02580]
  Tnf (122111281): tumor necrosis factor isoform X1 [K03156]
  Il1a (122100603): interleukin-1 alpha [K04383]
  Nfatc1 (122097750): nuclear factor of activated T-cells, cytoplasmic 1 isoform X1 [K04446]
  Jun (122108943): transcription factor AP-1 [K04448]
  Smad2 (122104270): mothers against decapentaplegic homolog 2 [K04500]
  Il1b (122100606): interleukin-1 beta [K04519]
  Ifng (122124303): interferon gamma [K04687]
  Stat3 (122103310): signal transducer and activator of transcription 3 isoform X1 [K04692]
  Rela (122105094): transcription factor p65 isoform X1 [K04735]
  Il12rb1 (122100857): LOW QUALITY PROTEIN: interleukin-12 receptor subunit beta-1 [K05063]
  Il12rb2 (122111046): interleukin 12 receptor beta-2 [K05064]
  Il23r (122111178): interleukin 23 receptor [K05065]
  Il2rg (122120620): LOW QUALITY PROTEIN: cytokine receptor common subunit gamma [K05070]
  Il4r (122096205): interleukin-4 receptor subunit alpha [K05071]
  Il21r (122096291): interleukin-21 receptor [K05075]
  Ifngr1 (122118073): interferon gamma receptor 1 isoform X1 [K05132]
  Ifngr2 (122114285): interferon gamma receptor 2 isoform X1 [K05133]
  Il18r1 (122121376): interleukin-18 receptor 1 isoform X1 [K05173]
  Il18rap (122121285): interleukin-18 receptor accessory protein isoform X1 [K05174]
  122112101: interleukin 6 [K05405]
  122112102: interleukin 6 [K05405]
  122112217: interleukin 6 [K05405]
  Il12a (122112737): interleukin-12 subunit alpha [K05406]
  Il12b (122125036): interleukin-12 subunit beta [K05425]
  Il23a (122124119): interleukin 23 subunit alpha [K05426]
  Il5 (122115486): interleukin-5 [K05428]
  Il2 (122119081): interleukin-2 [K05429]
  Il4 (122115397): interleukin-4 [K05430]
  Il21 (122119074): interleukin 21 [K05434]
  Il13 (122115499): interleukin 13 [K05435]
  Il10 (122109459): interleukin-10 [K05443]
  Il22 (122124281): interleukin 22 [K05445]
  Il18 (122110254): interleukin 18 [K05482]
  Il17a (122101533): interleukin 17A [K05489]
  122101532: interleukin 17F [K05494]
  122111099: HLA class II histocompatibility antigen, DP alpha 1 chain [K06752]
  122111100: HLA class II histocompatibility antigen, DO alpha chain [K06752]
  122111152: HLA class II histocompatibility antigen, DO beta chain-like [K06752]
  122111153: HLA class II histocompatibility antigen, DR beta 4 chain-like [K06752]
  122111154: H-2 class II histocompatibility antigen, E-S beta chain-like [K06752]
  122111155: HLA class II histocompatibility antigen, DR beta 4 chain-like [K06752]
  122111156: HLA class II histocompatibility antigen, DR alpha chain [K06752]
  122111157: DLA class II histocompatibility antigen, DR-1 beta chain-like [K06752]
  122111160: HLA class II histocompatibility antigen, DP beta 1 chain-like [K06752]
  122111352: HLA class II histocompatibility antigen, DM beta chain [K06752]
  122111353: HLA class II histocompatibility antigen, DM alpha chain [K06752]
  Rora (122114327): nuclear receptor ROR-alpha [K08532]
  Rorc (122109702): nuclear receptor ROR-gamma [K08534]
  Maf (122126187): LOW QUALITY PROTEIN: transcription factor Maf [K09035]
  Tlr2 (122127146): toll-like receptor 2 [K10159]
  Tlr4 (122107098): toll-like receptor 4 isoform X1 [K10160]
  Foxp3 (122098784): forkhead box protein P3 isoform X1 [K10163]
  Nod2 (122119374): nucleotide-binding oligomerization domain-containing protein 2 [K10165]
  Tbx21 (122103258): T-box transcription factor TBX21 [K10166]
  Tlr5 (122109447): toll-like receptor 5 [K10168]
  122125452: T cell receptor alpha chain V region [K10784]
  122125471: T cell receptor alpha chain V region [K10784]
  Stat1 (122115055): signal transducer and activator of transcription 1-alpha/beta [K11220]
  Stat4 (122115048): signal transducer and activator of transcription 4 [K11222]
  Stat6 (122124035): signal transducer and activator of transcription 6 [K11225]
  Tgfb1 (122097410): transforming growth factor beta-1 proprotein [K13375]
  Tgfb2 (122109464): transforming growth factor beta-2 proprotein isoform X1 [K13376]
  Tgfb3 (122118877): transforming growth factor beta-3 proprotein isoform X1 [K13377]
  Gata3 (122113277): trans-acting T-cell-specific transcription factor GATA-3 isoform X1 [K17895]
  Smad3 (122114693): mothers against decapentaplegic homolog 3 [K23605]
